Organism: Oryza brachyantha
Source: MapMan bin assignment (PLAZA 5.0)

Genes assigned to this bin (1):
- OB04G35460

MapMan bin: Coenzyme metabolism > tetrahydrofolate metabolism > pterin biosynthesis > GTP-cyclohydrolase (GCH1)
Identifier: 7.5.2.1
Parent bin: Coenzyme metabolism > tetrahydrofolate metabolism > pterin biosynthesis
